MapMan bin: Protein homeostasis > ubiquitin-proteasome system > 26S proteasome > 19S regulatory particle > ATPase components > regulatory component RPT4
Species: Brassica napus
Database: MapMan bin assignment (PLAZA 5.0)
Identifier: 19.2.5.2.1.4
Parent bin: Protein homeostasis > ubiquitin-proteasome system > 26S proteasome > 19S regulatory particle > ATPase components

Genes assigned to this bin (6):
A02p19940 A02p27630 A06p48110 C02p32600 C02p43690 C04p25120
